RNA polymerase - Plasmodium gaboni
KEGG pathway pgab03020
Organism: Plasmodium gaboni (Eukaryotes > Protists > Alveolates > Apicomplexans)
Genes are placed on KEGG's reference pathway by orthology. The organism may not use every step.
Only part of this genome's gene assignments is listed here.
Class: Genetic Information Processing > Transcription

[Genes]
  PGSY75_0509400: RNA polymerase I [K02999; EC 2.7.7.6]
  PGSY75_1134700: putative DNA-directed RNA polymerase I subunit RPA2 [K03002; EC 2.7.7.6]
  PGSY75_0318200: putative DNA-directed RNA polymerase II subunit RPB1 [K03006; EC 2.7.7.6]
  PGSY75_1304900: putative DNA-directed RNA polymerase 2 [K03008]
  PGSY75_0215700: putative DNA-directed RNA polymerase II second largest subunit [K03010; EC 2.7.7.6]
  PGSY75_1329000: DNA-directed RNA polymerase 3 largest subunit [K03018; EC 2.7.7.6]
  PGSY75_1206600: putative DNA-directed RNA polymerase III subunit [K03021; EC 2.7.7.6]
  PGSY75_1307600: putative DNA-directed RNA polymerase alpha chain [K03040; EC 2.7.7.6]
  PGSY75_1472700: putative DNA-directed RNA polymerase, alpha subunit [K03040; EC 2.7.7.6]
